Autophagy - other - Chondrus crispus (carragheen)
KEGG pathway ccp04136
Organism: Chondrus crispus (carragheen) (Eukaryotes > Plants > Red algae > Florideophyceae)
Genes are placed on KEGG's reference pathway by orthology. The organism may not use every step.
Only part of this genome's gene assignments is listed here.
Class: Cellular Processes > Transport and catabolism

Genes
- CHC_T00009030001: protein phosphatase 2a [K04382; EC 3.1.3.16]
- CHC_T00003906001: hypothetical protein [K07203; EC 2.7.11.1]
